Agmatine biosynthesis in Aeromonas molluscorum 848

Class: Amine and polyamine biosynthesis. Proteins placed by automatic annotation (unreviewed entries).

Sub-pathway: agmatine from L-arginine
Step 1 of 1: arginine decarboxylase (EC 4.1.1.19). Genes: speA (G113_09827, R1F639)
  L-arginine + H(+) = agmatine + CO2 [RHEA:17641]
